16bestgem Pythium ultimum: L-histidine degradation VI
Organism: Globisporangium ultimum
3 reactions and 3 genes.

reaction | equation | compartment | EC | gene rule | PMID
HISTIDINE-AMMONIA-LYASE-RXN: L-Histidine ammonia-lyase | L-histidine → ammonium + urocanate | cytosol | - | PYU1_T005581 | -
UROCANATE-HYDRATASE-RXN: 4,5-Dihydro-4-oxo-5-imidazolepropanoate hydro-lyase | urocanate + H2O → 4-imidazolone-5-propanoate | cytosol | - | PYU1_T008279 | -
IMIDAZOLONEPROPIONASE-RXN: 4-imidazolone-5-propanoate amidohydrolase | 4-imidazolone-5-propanoate + H2O → N-formimino-L-glutamate | cytosol | - | PYU1_T004072 | -